Pathway: RNA polymerase - Parasphingorhabdus halotolerans
KEGG pathway phao03020
Organism: Parasphingorhabdus halotolerans (Prokaryotes > Bacteria > Alphaproteobacteria > Parasphingorhabdus)
The steps and any description are KEGG's general ones. This genome's genes are matched to them by orthology.
Class: Genetic Information Processing > Transcription

Genes
- rpoB (HF685_12980): DNA-directed RNA polymerase subunit beta [K03043; EC 2.7.7.6]
- rpoC (HF685_12970): DNA-directed RNA polymerase subunit beta' [K03046; EC 2.7.7.6]
- HF685_07845: DNA-directed RNA polymerase subunit alpha [K03040; EC 2.7.7.6]
- HF685_07480: DNA-directed RNA polymerase subunit omega [K03060; EC 2.7.7.6]
